One subsystem of Roseitalea-porphyridii (paromita98/RECONSTRUCTION-OF-GENOME-SCALE-METABOLIC-MODEL), a genome-scale metabolic model of Roseitalea porphyridii: 15 reactions and 12 genes.

reaction | equation | compartment | EC | gene rule | PMID
carbonate hydro-lyase (carbon-dioxide-forming) | H+ + H2CO3 <-> H2O + CO2 | cytosol | 4.2.1.1 | NZ_CP036532_1_1494043_1495233 and NZ_CP036532_1_1502157_1503080 and NZ_CP036532_1_1506849_1508132 | -
(S)-Malate:NADP+ oxidoreductase(oxaloacetate-decarboxylating) | NADP + L-Malate -> CO2 + Pyruvate + NADPH | cytosol | 1.1.1.40 | NZ_CP036532_1_2189591_2190793 or NZ_CP036532_1_625217_626428 | -
ATP:pyruvate,phosphate phosphotransferase | Phosphate + Pyruvate + ATP -> PPi + 2 H+ + AMP + Phosphoenolpyruvate | cytosol | 2.7.9.1 | NZ_CP036532_1_1067565_1070156 | -
ATP:oxaloacetate carboxy-lyase (transphosphorylating;phosphoenolpyruvate-forming) | ATP + Oxaloacetate <-> CO2 + ADP + Phosphoenolpyruvate | cytosol | 4.1.1.49 | NZ_CP036532_1_310117_311679 | -
phosphate:oxaloacetate carboxy-lyase (adding phosphate;phosphoenolpyruvate-forming) | H2O + CO2 + Phosphoenolpyruvate -> Phosphate + H+ + Oxaloacetate | cytosol | 4.1.1.31 | - | -
oxaloacetate carboxy-lyase (pyruvate-forming) | H+ + Oxaloacetate -> CO2 + Pyruvate | cytosol | 1.1.1.40 | NZ_CP036532_1_3471193_3473034 or NZ_CP036532_1_2189591_2190793 or NZ_CP036532_1_625217_626428 | -
L-Alanine:2-oxoglutarate aminotransferase | 2-Oxoglutarate + L-Alanine <-> Pyruvate + L-Glutamate | cytosol | 2.6.1.2 | - | -
L-Aspartate:2-oxoglutarate aminotransferase | 2-Oxoglutarate + L-Aspartate <-> L-Glutamate + Oxaloacetate | cytosol | 2.6.1.1 | NZ_CP036532_1_2778055_2776874 or NZ_CP036532_1_3059299_3058163 | -
L-Phenylalanine:2-oxoglutarate aminotransferase | 2-Oxoglutarate + L-Phenylalanine <-> L-Glutamate + Phenylpyruvate | cytosol | 2.6.1.1, 2.6.1.57, 2.6.1.27 | NZ_CP036532_1_2003136_2001997 or NZ_CP036532_1_2778055_2776880 or NZ_CP036532_1_3059299_3058163 | -
L-Tyrosine:2-oxoglutarate aminotransferase | 2-Oxoglutarate + L-Tyrosine <-> L-Glutamate + p-hydroxyphenylpyruvate | cytosol | 2.6.1.1 | NZ_CP036532_1_2003136_2001997 or NZ_CP036532_1_2778055_2776874 or NZ_CP036532_1_3059299_3058163 | -
L-Cysteine:2-oxoglutarate aminotransferase | 2-Oxoglutarate + L-Cysteine <-> L-Glutamate + Mercaptopyruvate | cytosol | 2.6.1.1 | NZ_CP036532_1_2778055_2776874 or NZ_CP036532_1_3059299_3058163 | -
L-Cysteate:2-oxoglutarate aminotransferase | 2-Oxoglutarate + L-Cysteate <-> L-Glutamate + 3-Sulfopyruvate | cytosol | 2.6.1.1 | NZ_CP036532_1_2778055_2776874 or NZ_CP036532_1_3059299_3058163 | -
3-Sulfino-L-alanine:2-oxoglutarate aminotransferase | 2-Oxoglutarate + 3-Sulfinoalanine <-> L-Glutamate + 3-Sulfinopyruvate | cytosol | 2.6.1.1 | NZ_CP036532_1_2778055_2776874 or NZ_CP036532_1_3059299_3058163 | -
L-erythro-4-Hydroxyglutamate:2-oxoglutarate aminotransferase | 2-Oxoglutarate + (2S,4R)-2-amino-4-hydroxypentanedioate <-> L-Glutamate + (2R)-2-hydroxy-4-oxopentanedioate | cytosol | 2.6.1.1 | NZ_CP036532_1_2778055_2776874 or NZ_CP036532_1_3059299_3058163 | -
(S)-Malate:NADP+ oxidoreductase | NADP + L-Malate <-> H+ + NADPH + Oxaloacetate | cytosol | 1.1.1.82 | - | -

Subsystem: C4 photosynthetic carbon assimilation cycle, PEPCK type